Organism: Pseudocnuella soli 17J28-1, genome GCF_004347775.1 (Bacteroidota); 12 of 17 orthologous groups of one pathway present.

- PorK, Type IX secretion system/gliding motility periplasmic component PorK/GldK, forms PorK-PorN ring (COG6063): EPD17_RS06385 (WP_240040760.1, 431 aa)
- PorL, Type IX secretion system/gliding motility motor stator component PorL/GldL (COG6064): EPD17_RS06390 (WP_132052731.1, 253 aa)
- PorM, Type IX secretion system/gliding motility motor rotor component PorM/GldM (COG6065): EPD17_RS06395 (WP_132052733.1, 511 aa), EPD17_RS20060 (WP_165929653.1, 184 aa)
- PorN, Type IX secretion system/gliding motility periplasmic component PorN/GldN, forms PorK-PorN ring (COG6066): EPD17_RS06400 (WP_132052735.1, 348 aa)
- PorP, Outer membrane porin, includes type IX secretion system component PorP/SprF (COG6067): EPD17_RS01545 (WP_132051185.1, 325 aa), EPD17_RS17335 (WP_165929645.1, 341 aa), EPD17_RS18600 (WP_240040673.1, 341 aa), EPD17_RS18730 (WP_240040674.1, 343 aa), EPD17_RS19780 (WP_114236331.1, 337 aa)
- PorT, Type IX secretion system outer membrane porin PorT/SprT, contains beta-barrel domain (COG6069): EPD17_RS01845 (WP_114234483.1, 221 aa), EPD17_RS03225 (WP_132051724.1, 241 aa), EPD17_RS04110 (WP_165929517.1, 209 aa), EPD17_RS05270 (WP_132052368.1, 214 aa), EPD17_RS05420 (WP_165929533.1, 275 aa), EPD17_RS07040 (WP_114235882.1, 242 aa), EPD17_RS08300 (WP_165929564.1, 416 aa), EPD17_RS11580 (WP_114234158.1, 227 aa), EPD17_RS12475 (WP_114233993.1, 196 aa), EPD17_RS14455 (WP_132055300.1, 480 aa), EPD17_RS15150 (WP_114236165.1, 225 aa), EPD17_RS15155 (WP_165929626.1, 200 aa)
- PorV, Type IX secretion system outer membrane component PorV/LptO (COG6071): EPD17_RS00010 (WP_114236319.1, 388 aa)
- Plug, Type IX secretion system periplasmic plug component (COG6074): EPD17_RS11065 (WP_132054213.1, 419 aa)
- PorX, Response regulator PorX of type IX secretion system, combines REC and PglZ domains (COG6076): EPD17_RS06715 (WP_132052841.1, 517 aa)
- SprA, Type IX secretion system outer membrane translocon component Sov/SprA (COG6073): EPD17_RS17910 (WP_240040665.1, 2394 aa)
- CTD-A, Type IX system secreted protein, contains C-terminal sorting domain type A (COG6083): EPD17_RS00625 (WP_165929475.1, 639 aa), EPD17_RS00645 (WP_165929476.1, 1025 aa), EPD17_RS00650 (WP_132050903.1, 892 aa), EPD17_RS00710 (WP_165929477.1, 2007 aa), EPD17_RS00720 (WP_132050929.1, 1287 aa), EPD17_RS01430 (WP_132051152.1, 670 aa), EPD17_RS03195 (WP_132051712.1, 964 aa), EPD17_RS07015 (WP_132052928.1, 533 aa), EPD17_RS07105 (WP_132052957.1, 912 aa), EPD17_RS08765 (WP_132053495.1, 1127 aa), EPD17_RS10130 (WP_132053899.1, 563 aa), EPD17_RS10370 (WP_132053971.1, 647 aa), EPD17_RS13845 (WP_132055112.1, 1657 aa), EPD17_RS15345 (WP_132055492.1, 425 aa), EPD17_RS16205 (WP_132055628.1, 852 aa), EPD17_RS16235 (WP_132055631.1, 972 aa), EPD17_RS16240 (WP_132055632.1, 544 aa), EPD17_RS17185 (WP_132055776.1, 1133 aa), EPD17_RS17580 (WP_132055837.1, 951 aa), EPD17_RS18610 (WP_165929663.1, 111 aa), EPD17_RS18705 (WP_165929667.1, 469 aa), EPD17_RS18750 (WP_132056006.1, 1002 aa), EPD17_RS18765 (WP_132056009.1, 1774 aa), EPD17_RS18805 (WP_132056016.1, 385 aa), EPD17_RS19790 (WP_132056159.1, 794 aa), EPD17_RS20020 (WP_165929637.1, 313 aa)
- CTD-B, Type IX system secreted protein, contains C-terminal sorting domain type B (COG6085): EPD17_RS01550 (WP_132051187.1, 1377 aa), EPD17_RS02235 (WP_165929495.1, 1416 aa), EPD17_RS03085 (WP_132051674.1, 567 aa), EPD17_RS07070 (WP_132052946.1, 665 aa), EPD17_RS09050 (WP_132053577.1, 869 aa), EPD17_RS09740 (WP_132053799.1, 2792 aa), EPD17_RS10610 (WP_132054052.1, 928 aa), EPD17_RS11305 (WP_165929594.1, 1613 aa), EPD17_RS13745 (WP_132055073.1, 912 aa), EPD17_RS17125 (WP_132055765.1, 861 aa), EPD17_RS17330 (WP_240040657.1, 2143 aa), EPD17_RS17870 (WP_132055882.1, 873 aa), EPD17_RS18595 (WP_132055983.1, 1452 aa), EPD17_RS18735 (WP_165929668.1, 1197 aa), EPD17_RS18970 (WP_165929670.1, 543 aa)
Not found in this genome: PorQ (COG6068), PorU (COG6070), PorW (COG6072), SprB (COG6075), CTD-C (COG6086)

Pathway or system: Type IX secretion/gliding motility system.
